# F7F9I0
Organism: Rattus norvegicus (translated from human by orthology)
Identifier: F7F9I0

Regulation collected from pathway and interaction resources:
Cux1 induces transcription of F7F9I0 [ExTRI, HTRI, HTRIdb, NTNU.Curated; PMID 17682059]
Foxp3 regulates transcription of F7F9I0 [HTRIdb; PMID 20554955]
Transcription factors without a cited paper, each regulates transcription of F7F9I0: Egr1 [KEGG, PAZAR, DoRothEA confidence D]
Binding partners, no direction known: A0A8I5XVU7 [BioGRID, HINT, InnateDB, IntAct; PMID 31299612, 26752685, 33961781, 24145445]; A0A8I6ADL6 [HINT, IntAct; PMID 17003112, 26972000, 33961781]; A6JLQ6 [HINT, HPRD, IntAct, SPIKE; PMID 26972000, 33961781, 16189514]; A6KC47 [KEGG]; A6KJF5 [HPRD, IntAct, SPIKE; PMID 16189514, 31515488]; Ankk1 [HINT, HuRI, IntAct; PMID 32707033, 33961781, 32296183]; Ankrd49 [HINT, IntAct; PMID 17003112, 29426014, 33961781]; Ankrd50 [HINT, HuRI; PMID 26972000]; Asb4 [HINT, HPRD; PMID 17636018, 33961781]; Asb7 [HINT, HuRI; PMID 33961781]; Asb9 [BioGRID, HINT, HPRD, IntAct, SPIKE; PMID 36683111, 33961781, 16189514, 19060904, 31515488]; F7F9I0 [BioGRID, HINT; PMID 12482756, 12446723]; Fbf1 [HINT, HPRD, SPIKE; PMID 33961781, 16189514]; Gata3 [KEGG]; Gcm1 [KEGG]; Hdac1 [HPRD, SPIKE; PMID 11641274, 16189514]; Hdac3 [HINT, HPRD, SPIKE; PMID 11641274, 26972000, 16189514]; Mafb [KEGG]; Nfkb1 [DIP, IntAct, Lit-BM-17; PMID 17003112, 25609649]; Sp1 [KEGG]; Tnks [HINT, InnateDB, IntAct; PMID 17003112, 21251231, 26972000, 33961781, 24145445]; Tnks2 [HINT, InnateDB, IntAct, Lit-BM-17; PMID 21251231, 26972000, 33961781, 34759269, 24145445]; Vhl [HINT, HPRD; PMID 11641274, 19726677]